Threonine and Lysine Metabolism in Gemella asaccharolytica KA00071
Subsystem of EMBL GEMs Gemella asaccharolytica KA00071, a genome-scale metabolic model of Gemella asaccharolytica KA00071. It holds 5 reactions and 1 gene.
The model file names no subsystems; reactions are grouped by the subsystem or pathway that their identifiers have in BiGG, VMH, KEGG or MetaCyc, so a group may be only a fragment of its pathway.

reaction | equation | compartment | EC | gene rule | PMID
ASAD: Aspartate-semialdehyde dehydrogenase | L-Aspartate 4-semialdehyde + Nicotinamide adenine dinucleotide phosphate + Phosphate ⇌ 4-Phospho-L-aspartate + H+ + Nicotinamide adenine dinucleotide phosphate - reduced | cytosol | 1.2.1.11 | - | -
ASPK: Aspartate kinase | L-Aspartate + ATP ⇌ 4-Phospho-L-aspartate + ADP | cytosol | 2.7.2.4 | - | -
SDPDS: Succinyl-diaminopimelate desuccinylase | H2O + N-Succinyl-LL-2,6-diaminoheptanedioate → LL-2,6-Diaminoheptanedioate + Succinate | cytosol | 3.5.1.18 | WP_066128899.1 | -
SDPTA: Succinyldiaminopimelate transaminase | 2-Oxoglutarate + N-Succinyl-LL-2,6-diaminoheptanedioate ⇌ L-Glutamate + N-Succinyl-2-L-amino-6-oxoheptanedioate | cytosol | 2.6.1.17 | - | -
THDPS: Tetrahydrodipicolinate succinylase | H2O + Succinyl-CoA + 2,3,4,5-Tetrahydrodipicolinate → Coenzyme A + N-Succinyl-2-L-amino-6-oxoheptanedioate | cytosol | 2.3.1.117 | - | -